Clusters of the STRING functional association network
Organism: Shewanella xiamenensis

Response to mercury ion, and MerR-type HTH domain: ODR84435.1, ODR84436.1, ODR84437.1, merA, ODR84439.1, merP, ODR84441.1, ODR84442.1, ODR84459.1, ODR84460.1, ODR84461.1, ODR84462.1, zntR, ODR86607.1, ODR86809.1, ODR83710.1, ODR83711.1, merB, merA-2, merP-2, ODR83714.1, ODR83715.1, ODR83716.1, ODR83717.1, merP-3, ODR83769.1, ODR83770.1
Response to mercury ion, and Hg(II)-responsive transcriptional regulator: ODR84435.1, ODR84436.1, ODR84437.1, merA, ODR84439.1, merP, ODR84441.1, ODR84442.1, ODR83710.1, ODR83711.1, merB, merA-2, merP-2, ODR83714.1, ODR83715.1, merP-3, ODR83769.1, ODR83770.1
Response to mercury ion, and Hg(II)-responsive transcriptional regulator: ODR83710.1, ODR83711.1, merB, merA-2, merP-2, ODR83714.1, ODR83715.1, merP-3, ODR83769.1, ODR83770.1
Biotin metabolic process, and Aminotransferase, class-II, pyridoxal-phosphate binding site: ODR84027.1, tdh, kbl, bioH, ODR85747.1, bioD, ODR87510.1, ODR87511.1, bioB, ODR87513.1, acpP-2
Mercury, and Transcription regulator MerR, DNA binding: merB, merA-2, merP-2, ODR83714.1, ODR83715.1
Biotin metabolic process: bioD, ODR87510.1, ODR87511.1, bioB, ODR87513.1
Heavy-metal-associated, conserved site, and Transcription regulator MerR, DNA binding: ODR84437.1, merA, merP, ODR84441.1, ODR84442.1
MerR-type HTH domain, and Photoreactive repair: ODR84459.1, ODR84460.1, ODR84461.1, ODR84462.1, zntR, ODR86607.1, ODR86809.1
Heavy-metal-associated domain, and Transglutaminase-like: ODR86169.1, ODR86377.1, ODR87985.1, ODR87986.1, copA
Mixed, incl. Protein ubiquitination, and Sel1-like repeat: ODR85855.1, ODR85856.1, ODR85857.1, ODR85858.1, ODR85859.1
Mixed, incl. Multiheme cytochrome superfamily, and Twin-arginine translocation pathway, signal sequence: ODR87817.1, ODR84124.1, ODR84125.1, ODR84126.1, torD, napD, napA, ODR84505.1, napH, ODR84506.1, nrfA, ODR84843.1, ODR84844.1, ODR84845.1, ODR84846.1, ODR84847.1, ODR84848.1, ODR85387.1, ODR85400.1, ODR85401.1, ODR85402.1, ODR85403.1, ODR85404.1, ODR85405.1, ODR85548.1, ODR85812.1, ODR85813.1, ODR85814.1, ODR85861.1, ODR85862.1, ODR85863.1, hcp, ODR86388.1, ODR86389.1, ODR86390.1, ODR87989.1, ODR86391.1, ODR86392.1, ODR86583.1, napF, napD-2, napA-2, ODR86942.1, ODR86943.1
Mixed, incl. Oxidoreductase activity, acting on other nitrogenous compounds as donors, and 4Fe-4S ferredoxin, iron-sulphur binding, conserved site: ODR87817.1, ODR84124.1, ODR84125.1, ODR84126.1, torD, napD, napA, ODR84505.1, napH, ODR84506.1, nrfA, ODR84843.1, ODR84844.1, ODR84845.1, ODR84846.1, ODR84847.1, ODR84848.1, ODR85387.1, ODR85548.1, ODR85812.1, ODR85813.1, ODR85814.1, ODR85861.1, ODR85862.1, ODR85863.1, hcp, ODR86388.1, ODR86389.1, ODR86390.1, ODR87989.1, ODR86391.1, ODR86392.1, ODR86583.1, napF, napD-2, napA-2, ODR86942.1, ODR86943.1
Mixed, incl. Oxidoreductase activity, acting on other nitrogenous compounds as donors, and 4Fe-4S ferredoxin, iron-sulphur binding, conserved site: ODR87817.1, ODR84124.1, ODR84125.1, ODR84126.1, torD, napD, napA, ODR84505.1, napH, ODR84506.1, nrfA, ODR85387.1, ODR85548.1, ODR85812.1, ODR85813.1, ODR85814.1, ODR85861.1, ODR85862.1, ODR85863.1, hcp, ODR86388.1, ODR86389.1, ODR86390.1, ODR87989.1, ODR86391.1, ODR86392.1, ODR86583.1, napF, napD-2, napA-2, ODR86942.1, ODR86943.1
Mixed, incl. Twin-arginine translocation pathway, signal sequence, and NapC/NirT cytochrome c, N-terminal: ODR84124.1, ODR84125.1, ODR84126.1, torD, napD, napA, ODR84505.1, napH, ODR84506.1, nrfA, ODR85387.1, ODR85812.1, ODR85813.1, ODR85814.1, ODR85861.1, ODR85862.1, ODR85863.1, napF, napD-2, napA-2, ODR86942.1, ODR86943.1
Mixed, incl. NapC/NirT cytochrome c, N-terminal, and Oxidoreductase activity, acting on other nitrogenous compounds as donors: ODR84124.1, ODR84125.1, ODR84126.1, torD, napD, napA, ODR84505.1, napH, ODR84506.1, nrfA, ODR85387.1, napF, napD-2, napA-2, ODR86942.1, ODR86943.1
Mixed, incl. NapD protein, and Nitrate assimilation: napD, napA, ODR84505.1, napH, ODR84506.1, napF, napD-2, napA-2, ODR86942.1, ODR86943.1
Mixed, incl. NapD protein, and Nitrate assimilation: napF, napD-2, napA-2, ODR86942.1, ODR86943.1
Mixed, incl. NapD protein, and Nitrate assimilation: napD, napA, ODR84505.1, napH, ODR84506.1
Mixed, incl. NrfD family, and 7Fe ferredoxin: ODR85812.1, ODR85813.1, ODR85814.1, ODR85861.1, ODR85862.1, ODR85863.1
Mixed, incl. Oxidoreductase activity, acting on other nitrogenous compounds as donors, cytochrome as acceptor, and 4Fe-4S binding domain: ODR86388.1, ODR86389.1, ODR86390.1, ODR87989.1, ODR86391.1, ODR86583.1
Mixed, incl. Cytochrome c-552/4, and 4Fe-4S dicluster domain: ODR84843.1, ODR84844.1, ODR84845.1, ODR84846.1, ODR84847.1, ODR84848.1
Mixed, incl. 4Fe-4S binding domain, and NrfD family: ODR85400.1, ODR85401.1, ODR85402.1, ODR85403.1, ODR85404.1, ODR85405.1
Mixed, incl. Formate dehydrogenase (NAD+) activity, and Formate oxidation: ODR87900.1, ODR84992.1, ODR84993.1, ODR84994.1, ODR84995.1, ODR85290.1, ODR85291.1, ODR87921.1, ODR85292.1, ODR85447.1, ODR85448.1, ODR85449.1, ODR85451.1, ODR85452.1, ODR85453.1, ODR85454.1, ODR85455.1, ODR87933.1, ODR85456.1, ODR85457.1, fdhD, ODR85459.1, ODR85891.1, fdhD-2, fdhE, ODR87144.1, ODR87145.1, ODR88049.1
Mixed, incl. Formate dehydrogenase (NAD+) activity, and PBP domain: ODR85290.1, ODR85291.1, ODR87921.1, ODR85292.1, ODR85447.1, ODR85448.1, ODR85449.1, ODR85451.1, ODR85452.1, ODR85453.1, ODR85454.1, ODR85455.1, ODR87933.1, ODR85456.1, ODR85457.1, fdhD, ODR85459.1, ODR85891.1
Mixed, incl. Formate dehydrogenase (NAD+) activity, and Formate oxidation: ODR85447.1, ODR85448.1, ODR85449.1, ODR85451.1, ODR85452.1, ODR85453.1, ODR85455.1, ODR87933.1, ODR85456.1, ODR85457.1, fdhD, ODR85459.1, ODR85891.1
Formate dehydrogenase (NAD+) activity, and 7Fe ferredoxin: ODR85447.1, ODR85448.1, ODR85449.1, ODR85451.1, ODR85452.1, ODR85453.1
Mixed, incl. FdhD/NarQ family, and 4Fe-4S dicluster domain: ODR85455.1, ODR87933.1, ODR85456.1, ODR85457.1, fdhD, ODR85459.1
Mixed, incl. Formate dehydrogenase (NAD+) activity, and FdhD/NarQ family: ODR87900.1, ODR84992.1, ODR84993.1, ODR84994.1, ODR84995.1, fdhD-2, fdhE, ODR87144.1, ODR87145.1, ODR88049.1
Formate dehydrogenase (NAD+) activity, and FdhD/NarQ family: fdhD-2, fdhE, ODR87144.1, ODR87145.1, ODR88049.1
Mixed, incl. 4Fe-4S dicluster domain, and Extrinsic component of cytoplasmic side of plasma membrane: ODR87900.1, ODR84992.1, ODR84993.1, ODR84994.1, ODR84995.1
Mixed, incl. Oxidative phosphorylation, and Cytochrome c: ODR84247.1, ODR84477.1, ODR84581.1, ODR84687.1, ODR84693.1, ODR84694.1, ODR84695.1, ODR85001.1, ODR85010.1, ODR85252.1, ODR85263.1, ODR85272.1, cyoE, ODR85334.1, ODR85335.1, ODR85336.1, ODR85337.1, cyoE-2, ODR85367.1, ODR85368.1, ODR87928.1, ODR85370.1, ODR85371.1, ODR85372.1, ODR85373.1, ODR85428.1, ODR85429.1, ODR85445.1, ODR85752.1, ODR85823.1, ODR85824.1, ODR85848.1, ODR85904.1, ODR86023.1, ODR86024.1, ODR86028.1, ODR86151.1, ODR86245.1, ODR86595.1, ODR86953.1, ttcA, ODR87132.1, ODR87133.1, ODR88046.1, ODR87134.1, ODR88047.1, ODR87135.1, ODR87136.1, ODR87137.1, ODR87138.1, ODR87139.1, ODR88085.1, ODR87669.1, ODR87673.1, ODR83840.1
Oxidative phosphorylation, and Cytochrome c: ODR84477.1, ODR84581.1, ODR84687.1, ODR84693.1, ODR84694.1, ODR84695.1, ODR85010.1, ODR85263.1, ODR85272.1, cyoE, ODR85334.1, ODR85335.1, ODR85336.1, ODR85337.1, cyoE-2, ODR85367.1, ODR85368.1, ODR87928.1, ODR85370.1, ODR85371.1, ODR85372.1, ODR85373.1, ODR85428.1, ODR85429.1, ODR85823.1, ODR85824.1, ODR85848.1, ODR85904.1, ODR86023.1, ODR86024.1, ODR86028.1, ODR86151.1, ODR86245.1, ODR88085.1, ODR87669.1, ODR87673.1, ODR83840.1
Oxidoreduction-driven active transmembrane transporter activity, and Cytochrome c-like domain: ODR84693.1, ODR84694.1, ODR84695.1, ODR85010.1, ODR85263.1, cyoE, ODR85334.1, ODR85335.1, ODR85336.1, ODR85337.1, cyoE-2, ODR85367.1, ODR85368.1, ODR87928.1, ODR85370.1, ODR85371.1, ODR85372.1, ODR85373.1, ODR85823.1, ODR85824.1, ODR85848.1, ODR85904.1
Oxidoreduction-driven active transmembrane transporter activity, and Heme O metabolic process: ODR84693.1, ODR84694.1, ODR84695.1, cyoE, ODR85334.1, ODR85335.1, ODR85336.1, ODR85337.1, cyoE-2, ODR85367.1, ODR85368.1, ODR87928.1, ODR85370.1, ODR85371.1, ODR85372.1, ODR85373.1, ODR85904.1
Oxidoreduction-driven active transmembrane transporter activity, and Heme O metabolic process: ODR84693.1, ODR84694.1, ODR84695.1, cyoE, ODR85334.1, ODR85335.1, ODR85336.1, ODR85337.1, ODR85370.1, ODR85372.1, ODR85373.1, ODR85904.1
Ubiquinol-cytochrome-c reductase activity, and Cytochrome c oxidase subunit III: ODR84693.1, ODR84694.1, ODR84695.1, ODR85370.1, ODR85372.1
Cytochrome bo3 ubiquinol oxidase activity, and Heme O metabolic process: cyoE, ODR85334.1, ODR85335.1, ODR85336.1, ODR85337.1
Respiratory chain complex IV assembly, and Heme O metabolic process: cyoE-2, ODR85367.1, ODR85368.1, ODR87928.1, ODR85371.1
Menaquinone biosynthesis, and Alpha/beta hydrolase fold: ODR84642.1, menB, menF, ODR85395.1, menC, menH, menD, ODR86080.1, menA, ODR87256.1, ODR87701.1
Peptidase M16, C-terminal, and Alpha/beta hydrolase fold-3: ODR84581.1, ODR84687.1, ODR85272.1, ODR85428.1, ODR85429.1, ODR86023.1, ODR86024.1, ODR86151.1, ODR86245.1, ODR87673.1, ODR83840.1
